EMBL GEMs Legionella geestiana ATCC 49504: Transport, Outer Membrane
Organism: Legionella geestiana ATCC 49504
21 reactions and 7 genes.
The model file names no subsystems; reactions are grouped by the subsystem or pathway that their identifiers have in BiGG, VMH, KEGG or MetaCyc, so a group may be only a fragment of its pathway.

1. 2-oxobutanoate transport via diffusion (extracellular to periplasm) (2OBUTtex)
   2-Oxobutanoate [extracellular space] <=> 2-Oxobutanoate [periplasm]
   Genes: WP_028387285.1

2. 3,4DHBZt2 (3_4DHBZt2)
   3,4-Dihydroxybenzoate [extracellular space] <=> 3,4-Dihydroxybenzoate [periplasm]
   Genes: WP_028385780.1

3. 4-Hydroxybenzoate transport (extracellular) (4HBZtex)
   4-Hydroxybenzoate [extracellular space] <=> 4-Hydroxybenzoate [periplasm]
   Genes: WP_028387285.1

4. Arsenate transporter (extracellular to periplasm) (ASO4tex)
   Arsenate [extracellular space] <=> Arsenate [periplasm]
   Genes: WP_028387285.1

5. Benzoate transport via diffusion (extracellular to periplasm) (BZtex)
   Benzoate [extracellular space] <=> Benzoate [periplasm]
   Genes: WP_028387285.1

6. Fatty acid (dodecanoate) transport via facilitated irreversible diffusion (extracellular to periplasm) (DDCAtexi)
   Dodecanoate (n-C12:0) [extracellular space] => Dodecanoate (n-C12:0) [periplasm]
   Genes: WP_028386924.1

7. Guanine transport via diffusion (extracellular to periplasm) (GUAtex)
   Guanine [extracellular space] <=> Guanine [periplasm]
   Genes: WP_028387285.1

8. Hexadecanoate transport via facilitated irreversible diffusion (extracellular to periplasm) (HDCAtexi)
   Hexadecanoate (n-C16:0) [extracellular space] => Hexadecanoate (n-C16:0) [periplasm]
   Genes: WP_028386924.1

9. Hexadecenoate transport via facilitated irreversible diffusion (extracellular to periplasm) (HDCEAtexi)
   Hexadecenoate (n-C16:1) [extracellular space] => Hexadecenoate (n-C16:1) [periplasm]
   Genes: WP_028386924.1

10. Isobutyrate transport via diffusion (extracellular to periplasm) (IBTtex)
   Isobutyrate [extracellular space] <=> Isobutyrate [periplasm]
   Genes: WP_028387285.1

11. KDO(2)-lipid IV A transport via vector (periplasm to extracellular) (K2L4Atex)
   KDO(2)-lipid IV(A) [periplasm] => KDO(2)-lipid IV(A) [extracellular space]

12. Octadecanoate transport via facilitated irreversible diffusion (extracellular to periplasm) (OCDCAtexi)
   Octadecanoate (n-C18:0) [extracellular space] => Octadecanoate (n-C18:0) [periplasm]
   Genes: WP_028386924.1

13. Octadecenoate (n-C18:1) transport via facilitated irreversible diffusion (extracellular to periplasm) (OCDCEAtexi)
   Octadecenoate (n-C18:1) [extracellular space] => Octadecenoate (n-C18:1) [periplasm]
   Genes: WP_028386924.1

14. Salmochelin S4 Fe III transport via ton system extracellular (SALCHS4FEtonex)
   H+ [periplasm] + Salmochelin-S4-Fe-III [extracellular space] => H+ [cytosol] + Salmochelin-S4-Fe-III [periplasm]

15. Toluene  outer membrane porin transport (TOLtex)
   Toluene [extracellular space] <=> Toluene [periplasm]
   Genes: WP_028387285.1

16. Tetradecanoate transport via facilitated irreversible diffusion (extracellular to periplasm) (TTDCAtexi)
   Tetradecanoate (n-C14:0) [extracellular space] => Tetradecanoate (n-C14:0) [periplasm]
   Genes: WP_028386924.1

17. Tetradecenoate transport via facilitated irreversible diffusion (extracellular to periplasm) (TTDCEAtexi)
   Tetradecenoate (n-C14:1) [extracellular space] => Tetradecenoate (n-C14:1) [periplasm]
   Genes: WP_028386924.1

18. Novobiocin transport via diffusion (extracellular to periplasm) (NOVBCNtex)
   Novobiocin [extracellular space] <=> Novobiocin [periplasm]
   Genes: none (spontaneous)

19. Novobiocin transport via TolC system (NOVBCNtpp)
   H+ [periplasm] + Novobiocin [periplasm] => H+ [cytosol] + Novobiocin [extracellular space]
   Genes: (WP_028386310.1 and WP_028387304.1 and WP_081776736.1) or (WP_028387303.1 and WP_028387304.1 and WP_081776736.1)

20. Rifampin transport via diffusion (extracellular to periplasm) (RFAMPtex)
   Rifampin [extracellular space] <=> Rifampin [periplasm]
   Genes: none (spontaneous)

21. Rifampin transport via TolC system (RFAMPtpp)
   H+ [periplasm] + Rifampin [periplasm] => H+ [cytosol] + Rifampin [extracellular space]
   Genes: (WP_028386310.1 and WP_028387304.1 and WP_081776736.1) or (WP_028387303.1 and WP_028387304.1 and WP_081776736.1)